CTP biosynthesis via salvage pathway in Musa acuminata subsp. malaccensis

Class: Pyrimidine metabolism. Proteins placed by automatic annotation (unreviewed entries).

Sub-pathway: CTP from cytidine
Step 1 of 3: uridine/cytidine kinase (EC 2.7.1.48). Genes: Ma04_g16300 (A0A804IQC2), Ma08_g34680 (A0A804KE53)
  uridine + ATP = UMP + ADP + H(+) [RHEA:16825]
  cytidine + ATP = CMP + ADP + H(+) [RHEA:24674]
Step 1 of 3: uridine/cytidine kinase (EC 2.7.1.48). Genes: Ma01_g21150 (A0A804HWN9), Ma05_g27410 (A0A804J956)
  cytidine + ATP = CMP + ADP + H(+) [RHEA:24674]
  uridine + ATP = UMP + ADP + H(+) [RHEA:16825]
